Escherichia coli Nissle 1917: enzymatic reactions outside pathways, EC 4.4

Source: ECOL316435-WGSCyc

Reactions:
- a c-type cytochrome <=> protoheme IX + an apo-[c-type cytochrome] (EC 4.4.1.17; HOLOCYTOCHROME-C-SYNTHASE-RXN)
   enzyme: Cytochrome c heme lyase subunit CcmF, encoded by GNBM-194
   enzyme: Cytochrome c heme lyase subunit CcmL / Cytochrome c heme lyase subunit CcmH, encoded by GNBM-192
- L-selenocystathionine + H2O <=> 2 H+ + ammonia + pyruvate + selenohomocysteine (EC 4.4.1.8; RXN-12729)
   enzyme: Cystathionine beta-lyase, encoded by GNBM-652, GNBM-1201, GNBM-2903
- L-cystathionine + H2O <=> H+ + ammonia + pyruvate + L-homocysteine (EC 4.4.1.8; CYSTATHIONINE-BETA-LYASE-RXN)
   enzyme: Cystathionine beta-lyase, encoded by GNBM-652, GNBM-2903, GNBM-1201
- H2O + D-cysteine <=> H+ + ammonia + pyruvate + hydrogen sulfide (EC 4.4.1.15; DCYSDESULF-RXN)
   enzyme: D-cysteine desulfhydrase, encoded by GNBM-1012
